Protein homeostasis > proteolysis > serine-type peptidase activities > chloroplast Clp-type protease complex > non-proteolytic core component ClpR
Brassica rapa, MapMan bin assignment (PLAZA 5.0)

Identifier: 19.4.2.9.2
Parent bin: Protein homeostasis > proteolysis > serine-type peptidase activities > chloroplast Clp-type protease complex

Genes assigned to this bin (4):
BraA08t32375Z, BraA08t35392Z, BraA01t01954Z, BraA03t14116Z
